One subsystem of Path2Models BMID000000140638, a genome-scale metabolic model of Nematostella vectensis: 3 reactions and 1 gene.
The model assigns no subsystems; reactions are grouped by the KEGG pathway of their KEGG reaction, so a group may be only a fragment of its pathway. Arrows are two-way because the pipeline did not curate directions.

- 3-methyl-2-oxobutanoate + L-glutamate <-> L-valine zwitterion + 2-oxoglutarate in the intracellular. L-Valine:2-oxoglutarate aminotransferase (EC 2.6.1.42, 2.6.1.6), encoded by NEMVE_v1g246094.
- 2-oxoglutarate + L-isoleucine zwitterion <-> (S)-3-methyl-2-oxovalerate + L-glutamate in the intracellular. L-Isoleucine:2-oxoglutarate aminotransferase (EC 2.6.1.42, 2.6.1.67), encoded by NEMVE_v1g246094.
- 4-methyl-2-oxopentanoate + L-glutamate <-> L-leucine zwitterion + 2-oxoglutarate in the intracellular. L-Leucine:2-oxoglutarate aminotransferase (EC 2.6.1.42, 2.6.1.6, 2.6.1.67), encoded by NEMVE_v1g246094.

Subsystem: Glucosinolate biosynthesis